Tetrahydrofolylpolyglutamate biosynthesis in Microcebus murinus

Class: Cofactor biosynthesis. Proteins placed by automatic annotation (unreviewed entries).

Member: tetrahydrofolate synthase (EC 6.3.2.17). Genes: FPGS (A0A8B7GVH8)
  (6S)-5,6,7,8-tetrahydrofolyl-(gamma-L-Glu)(n) + L-glutamate + ATP = (6S)-5,6,7,8-tetrahydrofolyl-(gamma-L-Glu)(n+1) + ADP + phosphate + H(+) [RHEA:10580]
